Pyrimidine biosynthesis in Natranaerofaba carboxydovora ANCO1

Genome GCF_022539405.1 (Clostridia); 9 of 10 orthologous groups present.

- PyrB, Asparta (COG0540; Hte carbamoyltransferase, catalytic subunit): ACONDI_RS07250 (WP_241080799.1, 312 aa)
- AllB, Dihydroorotase (COG0044; EC 3.5.2.3): ACONDI_RS07245 (WP_241080798.1, 438 aa), ACONDI_RS10600 (WP_241078519.1, 395 aa)
- PyrD, Dihydroorotate dehydrogenase (COG0167; EC 1.3.5.2): ACONDI_RS07230 (WP_241080795.1, 322 aa), ACONDI_RS12005 (WP_241078788.1, 409 aa)
- PyrE, Orotate phosphoribosyltransferase (COG0461; EC 2.4.2.10): ACONDI_RS07220 (WP_241080793.1, 190 aa)
- PyrF, Orotidine-5'-phosphate decarboxylase (COG0284; EC 4.1.1.23): ACONDI_RS07225 (WP_241080794.1, 241 aa)
- Adk, Adenylate kinase (COG0563; EC 2.7.4.3): ACONDI_RS15240 (WP_241079382.1, 215 aa)
- PyrH, Uridylate kinase (COG0528; EC 2.7.4.22): ACONDI_RS04775 (WP_241080341.1, 240 aa)
- Ndk, Nucleoside diphosphate kinase (COG0105; EC 2.7.4.6): ACONDI_RS05765 (WP_241080516.1, 150 aa)
- PyrG, CTP synthase (UTP-ammonia lyase) (COG0504; EC 6.3.4.2): ACONDI_RS13765 (WP_241079118.1, 531 aa)
Not found in this genome: PyrC (COG0418)
